A KEGG organism pathway
Organism: Panthera pardus (leopard) (Eukaryotes > Animals > Mammals > Carnivora)
The steps and any description are KEGG's general ones. This genome's genes are matched to them by orthology.

## Reactions
2-trans,6-trans-Farnesal => Farnesoic acid. 2-trans,6-trans-Farnesal + NAD+ + H2O <=> Farnesoic acid + NADH + H+ (R08146, EC 1.2.1.3). Catalysed by aldehyde dehydrogenase (NAD+): ALDH3A2 (109245801), ALDH16A1 (109253061), ALDH1B1 (109270117), ALDH2 (109277644).

Name of this pathway: Insect hormone biosynthesis - Panthera pardus (leopard)
KEGG pathway ppad00981
Class: Metabolism > Metabolism of terpenoids and polyketides
